Hydrogen sulfide biosynthesis in Brevundimonas lenta

Class: Sulfur metabolism. Proteins placed by automatic annotation (unreviewed entries).

Sub-pathway: sulfite from sulfate
Step 1 of 3: sulfate adenylyltransferase (EC 2.7.7.4); adenylyl-sulfate kinase (EC 2.7.1.25). Genes: cysC (GGR12_002497, A0A7W6JEH5)
  sulfate + ATP + H(+) = adenosine 5'-phosphosulfate + diphosphate [RHEA:18133]
  adenosine 5'-phosphosulfate + ATP = 3'-phosphoadenylyl sulfate + ADP + H(+) [RHEA:24152]
